A KEGG organism pathway
Organism: Dokdonia sp. 4H-3-7-5 (Prokaryotes > Bacteria > Bacteroidota > Dokdonia)
Derived from the reference map by orthology, which does not show that the pathway is active here.

Reactions:
* beta-Alanine => Pantothenate. ATP + (R)-Pantoate + beta-Alanine <=> AMP + Diphosphate + Pantothenate (R02473, EC 6.3.2.1). Catalysed by pantoate--beta-alanine ligase: Krodi_0931.
* L-Aspartate => beta-Alanine. L-Aspartate <=> beta-Alanine + CO2 (R00489, EC 4.1.1.11). Catalysed by aspartate 1-decarboxylase: Krodi_0932.
* 3-Aminopropanal => beta-Alanine. 3-Aminopropanal + NAD+ + H2O <=> beta-Alanine + NADH + H+ (R00904, EC 1.2.1.3). Catalysed by aldehyde dehydrogenase (NAD+): Krodi_0337.
* 4-Aminobutyraldehyde => 4-Aminobutanoate. 4-Aminobutyraldehyde + NAD+ + H2O <=> 4-Aminobutanoate + NADH + H+ (R02549, EC 1.2.1.3). Catalysed by aldehyde dehydrogenase (NAD+): Krodi_0337.

Name of this pathway: beta-Alanine metabolism - Dokdonia sp. 4H-3-7-5
KEGG pathway kdi00410
Class: Metabolism > Metabolism of other amino acids
